A KEGG organism pathway
Organism: Virgibacillus necropolis (Prokaryotes > Bacteria > Bacilli > Virgibacillus)
The steps and any description are KEGG's general ones. This genome's genes are matched to them by orthology.

Reaction sequence 1:
1) D-Fructose 6-phosphate + D-Glyceraldehyde 3-phosphate <=> D-Erythrose 4-phosphate + D-Xylulose 5-phosphate (R01067, EC 2.2.1.1). Catalysed by transketolase: tkt (CFK40_04400), tkt (CFK40_04410), tkt (CFK40_11675).
2) D-Erythrose 4-phosphate + D-Fructose 6-phosphate <=> Sedoheptulose 7-phosphate + D-Glyceraldehyde 3-phosphate. Sedoheptulose 7-phosphate + D-Glyceraldehyde 3-phosphate <=> D-Erythrose 4-phosphate + D-Fructose 6-phosphate (R08575, EC 2.2.1.2). Catalysed by transaldolase: fsa (CFK40_03025).
3) Sedoheptulose 7-phosphate + D-Glyceraldehyde 3-phosphate <=> D-Ribose 5-phosphate + D-Xylulose 5-phosphate (R01641, EC 2.2.1.1). Catalysed by transketolase: tkt.
4) D-Xylulose 5-phosphate <=> D-Ribulose 5-phosphate. D-Ribulose 5-phosphate <=> D-Xylulose 5-phosphate (R01529, EC 5.1.3.1). Catalysed by ribulose-phosphate 3-epimerase: CFK40_12725.
5) D-Ribulose 5-phosphate <=> D-Ribose 5-phosphate. D-Ribose 5-phosphate <=> D-Ribulose 5-phosphate (R01056, EC 5.3.1.6). Catalysed by ribose 5-phosphate isomerase A: CFK40_05170; ribose 5-phosphate isomerase B: rpiB (CFK40_03110).

Reaction sequence 2:
1) D-Ribulose 5-phosphate + Formaldehyde <=> D-arabino-Hex-3-ulose 6-phosphate (R05338, EC 4.1.2.43). Catalysed by 3-hexulose-6-phosphate synthase: CFK40_05180.
2) D-arabino-Hex-3-ulose 6-phosphate <=> D-Fructose 6-phosphate (R05339, EC 5.3.1.27). Catalysed by 6-phospho-3-hexuloisomerase: hxlB (CFK40_05145).
3) D-Fructose 6-phosphate => D-Fructose 1,6-bisphosphate. ATP + D-Fructose 6-phosphate <=> ADP + D-Fructose 1,6-bisphosphate (R00756, EC 2.7.1.11). Catalysed by 6-phosphofructokinase 1: pfkA (CFK40_08320).
4) D-Fructose 1,6-bisphosphate <=> D-Glyceraldehyde 3-phosphate. D-Fructose 1,6-bisphosphate <=> Glycerone phosphate + D-Glyceraldehyde 3-phosphate (R01068, EC 4.1.2.13). Catalysed by fructose-bisphosphate aldolase, class I: CFK40_12685; fructose-bisphosphate aldolase, class II: fba (CFK40_03020).

Reaction sequence 3 (genes listed for only part of it):
1) beta-D-Glucose 6-phosphate => D-Glucono-1,5-lactone 6-phosphate. Reaction R02736 or R10907. No gene is listed for this step.
2) D-Glucono-1,5-lactone 6-phosphate => 6-Phospho-D-gluconate. Reaction R02035. No gene is listed for this step.
3) 6-Phospho-D-gluconate => D-Ribulose 5-phosphate. 6-Phospho-D-gluconate + NADP+ <=> D-Ribulose 5-phosphate + CO2 + NADPH + H+ (R01528, EC 1.1.1.44). Catalysed by 6-phosphogluconate dehydrogenase: gnd (CFK40_14460). Alternatively: 6-Phospho-D-gluconate + NAD+ <=> D-Ribulose 5-phosphate + CO2 + NADH + H+ (R10221, EC 1.1.1.343). Catalysed by 6-phosphogluconate dehydrogenase: gnd.
4) D-Ribulose 5-phosphate <=> D-Xylulose 5-phosphate. Reaction R01529 (CFK40_12725), as in step 4 of reaction sequence 1.
5) From the product of step 3: D-Ribulose 5-phosphate <=> D-Ribose 5-phosphate. Reaction R01056 (CFK40_05170, rpiB), as in step 5 of reaction sequence 1.
6) D-Ribose 5-phosphate + D-Xylulose 5-phosphate <=> Sedoheptulose 7-phosphate + D-Glyceraldehyde 3-phosphate. Reaction R01641 (tkt), as in step 3 of reaction sequence 1.
7) Sedoheptulose 7-phosphate + D-Glyceraldehyde 3-phosphate <=> D-Erythrose 4-phosphate + D-Fructose 6-phosphate. Reaction R08575 (fsa), as in step 2 of reaction sequence 1.
8) D-Erythrose 4-phosphate + D-Xylulose 5-phosphate <=> D-Fructose 6-phosphate + D-Glyceraldehyde 3-phosphate. Reaction R01067 (tkt), as in step 1 of reaction sequence 1.
9) D-Fructose 6-phosphate <=> alpha-D-Glucose 6-phosphate. alpha-D-Glucose 6-phosphate <=> D-Fructose 6-phosphate (R13199, EC 5.3.1.9). Catalysed by glucose-6-phosphate isomerase: CFK40_07645.
10) alpha-D-Glucose 6-phosphate <=> beta-D-Glucose 6-phosphate (R02739, EC 5.3.1.9). Catalysed by glucose-6-phosphate isomerase: CFK40_07645.

Further reactions:
  2-Dehydro-3-deoxy-6-phospho-D-gluconate <=> D-Glyceraldehyde 3-phosphate + Pyruvate (R05605, EC 4.1.2.14). Catalysed by 2-dehydro-3-deoxyphosphogluconate aldolase / (4S)-4-hydroxy-2-oxoglutarate aldolase: CFK40_05150, CFK40_14445, CFK40_17680.
  D-Ribose 5-phosphate <=> 5-Phospho-alpha-D-ribose 1-diphosphate. ATP + D-Ribose 5-phosphate <=> AMP + 5-Phospho-alpha-D-ribose 1-diphosphate (R01049, EC 2.7.6.1). Catalysed by ribose-phosphate pyrophosphokinase: CFK40_01350.
  2-Dehydro-3-deoxy-D-gluconate => 2-Dehydro-3-deoxy-6-phospho-D-gluconate. ATP + 2-Dehydro-3-deoxy-D-gluconate <=> ADP + 2-Dehydro-3-deoxy-6-phospho-D-gluconate (R01541, EC 2.7.1.45). Catalysed by 2-dehydro-3-deoxygluconokinase: CFK40_05175, CFK40_14450, CFK40_17670.
  D-Glyceraldehyde 3-phosphate => 3-Phospho-D-glycerate. D-Glyceraldehyde 3-phosphate + NADP+ + H2O <=> 3-Phospho-D-glycerate + NADPH + H+ (R01058, EC 1.2.1.9). Catalysed by glyceraldehyde-3-phosphate dehydrogenase (NADP+): CFK40_18150.
  D-Fructose 1,6-bisphosphate => D-Fructose 6-phosphate. D-Fructose 1,6-bisphosphate + H2O <=> D-Fructose 6-phosphate + Orthophosphate (R00762, EC 3.1.3.11). Catalysed by fructose-1,6-bisphosphatase II: glpX (CFK40_03035).
  alpha-D-Glucose 6-phosphate <=> beta-D-Fructose 6-phosphate (R02740, EC 5.3.1.9). Catalysed by glucose-6-phosphate isomerase: CFK40_07645.
  D-Gluconic acid => 6-Phospho-D-gluconate. ATP + D-Gluconic acid <=> ADP + 6-Phospho-D-gluconate (R01737, EC 2.7.1.12). Catalysed by gluconokinase: gntK (CFK40_02540), gntK (CFK40_14465).
  D-Gluconic acid <=> 2-Keto-D-gluconic acid. D-Gluconic acid + NADP+ <=> 2-Keto-D-gluconic acid + NADPH + H+ (R01739, EC 1.1.1.215). Catalysed by glyoxylate/hydroxypyruvate/2-ketogluconate reductase: CFK40_02310.
  D-Gluconic acid => 2-Keto-D-gluconic acid. D-Gluconic acid + FAD <=> 2-Keto-D-gluconic acid + FADH2 (R01741, EC 1.1.99.3). Catalysed by gluconate 2-dehydrogenase alpha chain: CFK40_13800, CFK40_16260; gluconate 2-dehydrogenase gamma chain: CFK40_13805, CFK40_16265.
  D-Ribose <=> D-Ribose 5-phosphate. ATP + D-Ribose <=> ADP + D-Ribose 5-phosphate (R01051, EC 2.7.1.15). Catalysed by ribokinase: CFK40_04130, CFK40_04175, rbsK (CFK40_17450).
  alpha-D-Ribose 1-phosphate <=> D-Ribose 5-phosphate (R01057, EC 5.4.2.2, 5.4.2.7). Catalysed by phosphoglucomutase: CFK40_02775; phosphopentomutase: CFK40_05705, deoB (CFK40_10770).
  2-Deoxy-D-ribose 1-phosphate <=> 2-Deoxy-D-ribose 5-phosphate (R02749, EC 5.4.2.7). Catalysed by phosphopentomutase: CFK40_05705, deoB.
  2-Deoxy-D-ribose 5-phosphate <=> D-Glyceraldehyde 3-phosphate. 2-Deoxy-D-ribose 5-phosphate <=> D-Glyceraldehyde 3-phosphate + Acetaldehyde (R01066, EC 4.1.2.4). Catalysed by deoxyribose-phosphate aldolase: deoC (CFK40_05870), deoC (CFK40_09240).
  Deoxyribose <=> 2-Deoxy-D-ribose 5-phosphate. 2-Deoxy-D-ribose 5-phosphate + ADP <=> Deoxyribose + ATP (R02750, EC 2.7.1.15). Catalysed by ribokinase: CFK40_04130, CFK40_04175, rbsK.
  D-Ribose 1,5-bisphosphate <=> D-Ribulose 1,5-bisphosphate (R10555, EC 5.3.1.29). Catalysed by ribose 1,5-bisphosphate isomerase: CFK40_04125.

Name of this pathway: Pentose phosphate pathway - Virgibacillus necropolis
KEGG pathway vne00030
Class: Metabolism > Carbohydrate metabolism

The pentose phosphate pathway is a process of glucose turnover that produces NADPH as reducing equivalents and pentoses as essential parts of nucleotides. There are two different phases in the pathway. One is irreversible oxidative phase in which glucose-6P is converted to ribulose-5P by oxidative decarboxylation, and NADPH is generated. The other is reversible non-oxidative phase in which phosphorylated sugars are interconverted to generate xylulose-5P, ribulose-5P, and ribose-5P. Phosphoribosyl pyrophosphate (PRPP) formed from ribose-5P is an activated compound used in the biosynthesis of histidine and purine/pyrimidine nucleotides. This pathway map also shows the Entner-Doudoroff pathway where 6-P-gluconate is dehydrated and then cleaved into pyruvate and glyceraldehyde-3P.

Modules complete in this genome:
  Formaldehyde assimilation, ribulose monophosphate pathway (M00345)
  PRPP biosynthesis, ribose-5P => PRPP (M00005)
  Pentose phosphate pathway, non-oxidative phase, fructose-6P => ribose-5P (M00007)
  Pentose phosphate pathway, archaea, fructose-6P => ribose-5P (M00580)
